Cell wall biosynthesis in Planococcus massiliensis DSM 28915
Subsystem of AGORA2 Planococcus massiliensis DSM 28915, a genome-scale metabolic model of Planococcus massiliensis DSM 28915, version 2.01. It holds 66 reactions and 32 genes.
Reactions are grouped by the subsystem they have in other AGORA2 strains.

1. N-Acetyl-D-glucosamine(anhydrous)N-Acetylmuramyl-tripeptide amidase
   N-Acetyl-D-glucosamine(anhydrous)N-Acetylmuramyl-tripeptide + H2O => L-alanine-D-glutamate-meso-2,6-diaminoheptanedioate + N-Acetyl-D-glucosamine(anhydrous)N-Acetylmuramic acid  (cytoplasm)
   Genes: BN1080_RS11750 or BN1080_RS09605 or BN1080_RS04360 or BN1080_RS09940

2. N-Acetyl-D-glucosamine(anhydrous)N-Acetylmuramyl-tetrapeptide amidase
   N-Acetyl-D-glucosamine(anhydrous)N-Acetylmuramyl-tetrapeptide + H2O => L-alanine-D-glutamate-meso-2,6-diaminoheptanedioate-D-alanine + N-Acetyl-D-glucosamine(anhydrous)N-Acetylmuramic acid  (cytoplasm)
   Genes: BN1080_RS11750 or BN1080_RS09605 or BN1080_RS04360 or BN1080_RS09940

3. anhydrous-N-Acetylmuramyl-tripeptide amidase
   1,6-anhydrous-N-Acetylmuramyl-tripeptide + H2O => L-alanine-D-glutamate-meso-2,6-diaminoheptanedioate + 1,6-anhydrous-N-Acetylmuramate  (cytoplasm)
   Genes: BN1080_RS11750 or BN1080_RS09605 or BN1080_RS04360 or BN1080_RS09940

4. anhydrous-N-Acetylmuramyl-tetrapeptide amidase
   1,6-anhydrous-N-Acetylmuramyl-tetrapeptide + H2O => L-alanine-D-glutamate-meso-2,6-diaminoheptanedioate-D-alanine + 1,6-anhydrous-N-Acetylmuramate  (cytoplasm)
   Genes: BN1080_RS11750 or BN1080_RS09605 or BN1080_RS04360 or BN1080_RS09940

5. CDP-glycerol polyglycerophosphate glycerophosphotransferase
   N-Acetyl-beta-D-mannosaminyl-1,4-N-acetyl-D- glucosaminyldiphosphoundecaprenol + 45 CDPglycerol <=> 45 CMP + 45 H+ + Prenol-45n teichoic acid  (cytoplasm)

6. D-alanine-polyphosphoribitol ligase
   45 D-alanine + 45 ATP + Prenol-45n teichoic acid => 45 AMP + 45 H2O + 45 Diphosphate + Prenol-45n teichoic acid-alanine substituted  (cytoplasm)

7. Teichoic acid D-alanine substituted export
   Peptidoglycan polymer (n-1 subunits) + Prenol-45n teichoic acid-alanine substituted <=> glycerol teichoic acid (n=45), linked, D-ala substituted + Undecaprenyl phosphate  (cytoplasm)

8. UDP-N-acetylglucosamine:undecaprenylphosphate N-acetylglucosamine -1-phosphate transferase, EC 2.7.8.33
   UDP-N-acetyl-alpha-D-glucosamine(2-) + Undecaprenyl phosphate => UMP + Undecaprenyl diphospho N-acetyl-glucosamine  (cytoplasm)
   Genes: BN1080_RS05470

9. Minor teichoic acid synthesis (n=30)
   H2O + 30 UDP-N-acetyl-D-galactosamine(2-) + 30 UDPglucose <=> minor teichoic acid (acetylgalactosamine glucose phosphate, n=30) + 30 UDP + 30 UMP  (cytoplasm)
   Genes: BN1080_RS02470

10. phospho-N-acetylmuramoyl-pentapeptide-transferase (gamma-glutamate), EC 2.7.8.13
   UDP-N-acetylmuramoyl-L-alanyl-gamma-D-glutamyl-L-lysyl-D-alanyl-D-alanine + Undecaprenyl phosphate => Undecaprenyl-diphospho-N-acetylmuramoyl-L-alanyl-gamma-D-glutamyl-L-lysyl-D-alanyl-D-alanine + UMP  (cytoplasm)
   Genes: BN1080_RS06390

11. UDP-N-acetylglucosamine-N-acetylmuramyl-(pentapeptide)pyrophosphoryl-undecaprenol N-acetylglucosamine transferase, EC 2.4.1.227
   Undecaprenyl-diphospho-N-acetylmuramoyl-L-alanyl-gamma-D-glutamyl-L-lysyl-D-alanyl-D-alanine + UDP-N-acetyl-alpha-D-glucosamine(2-) => H+ + Undecaprenyl-diphospho-N-acetylmuramoyl-(N-acetylglucosamine)-L-alanyl-gamma-D-glutamyl-L-lysyl-D-alanyl-D-alanine + UDP  (cytoplasm)
   Genes: BN1080_RS07855

12. glutamine synthetase (uaaGgla), EC 6.3.1.2
   ATP + Ammonium + Undecaprenyl-diphospho-N-acetylmuramoyl-(N-acetylglucosamine)-L-alanyl-gamma-D-glutamyl-L-lysyl-D-alanyl-D-alanine => ADP + H+ + phosphate + Undecaprenyl-diphospho-N-acetylmuramoyl-(N-acetylglucosamine)-L-alanyl-D-isoglutaminyl-L-lysyl-D-alanyl-D-alanine  (cytoplasm)
   Genes: BN1080_RS07035

13. phospho-N-acetylmuramoyl-pentapeptide-transferase (meso-2,6-diaminopimelate), EC 2.7.8.13
   Undecaprenyl phosphate + UDP-N-acetylmuramoyl-L-alanyl-D-glutamyl-meso-2,6-diaminopimeloyl-D-alanyl-D-alanine => Undecaprenyl-diphospho-N-acetylmuramoyl-L-alanyl-D-glutamyl-meso-2,6-diaminopimeloyl-D-alanyl-D-alanine + UMP  (cytoplasm)
   Genes: BN1080_RS06390

14. UDP-N-acetylglucosamine-N-acetylmuramyl-(pentapeptide)pyrophosphoryl-undecaprenol N-acetylglucosamine transferase, EC 2.4.1.227
   UDP-N-acetyl-alpha-D-glucosamine(2-) + Undecaprenyl-diphospho-N-acetylmuramoyl-L-alanyl-D-glutamyl-meso-2,6-diaminopimeloyl-D-alanyl-D-alanine => H+ + Undecaprenyl-diphospho-N-acetylmuramoyl-(N-acetylglucosamine)-L-ala-D-glu-meso-2,6-diaminopimeloyl-D-ala-D-ala + UDP  (cytoplasm)
   Genes: BN1080_RS07855

15. glutamine synthetase (uaagmda), EC 6.3.1.2
   ATP + Ammonium + Undecaprenyl-diphospho-N-acetylmuramoyl-(N-acetylglucosamine)-L-ala-D-glu-meso-2,6-diaminopimeloyl-D-ala-D-ala => ADP + H+ + phosphate + Undecaprenyl-diphospho-N-acetylmuramoyl-(N-acetylglucosamine)-L-alanyl-D-glutaminyl-meso-2,6-diaminopimeloyl-D-alanyl-D-alanine  (cytoplasm)
   Genes: BN1080_RS07035

16. Peptidoglycan subunit synthesis
   Peptidoglycan polymer (n-1 subunits) + H+ + Undecaprenyl-diphospho-N-acetylmuramoyl-(N-acetylglucosamine)-L-ala-D-glu-meso-2,6-diaminopimeloyl-D-ala-D-ala => Peptidoglycan polymer (n subunits) + CO2 + Undecaprenyl diphosphate  (cytoplasm)
   Genes: BN1080_RS10745 or BN1080_RS07605

17. undecaprenyl-diphosphatase, EC 3.6.1.27
   H2O + Undecaprenyl diphosphate => H+ + phosphate + Undecaprenyl phosphate  (cytoplasm)
   Genes: BN1080_RS15090 or BN1080_RS01230

18. Teichoic acid glucose substituted export
   Peptidoglycan polymer (n-1 subunits) + Prenol-45n teichoic acid-glucose substituted <=> glycerol teichoic acid (n=45), linked, glucose substituted + Undecaprenyl phosphate  (cytoplasm)

19. Teichoic acid unsubstituted export
   Peptidoglycan polymer (n-1 subunits) + Prenol-45n teichoic acid <=> glycerol teichoic acid (n=45), linked, unsubstituted + Undecaprenyl phosphate  (cytoplasm)

20. Polyglycerol-phosphate alpha-glucosyltransferase
   Prenol-45n teichoic acid + 45 UDPglucose <=> 45 H+ + Prenol-45n teichoic acid-glucose substituted + 45 UDP  (cytoplasm)
   Genes: BN1080_RS04600

21. glucosamine-1-phosphate N-acetyltransferase, EC 2.3.1.157
   Acetyl-CoA + D-Glucosamine 1-phosphate => N-Acetyl-D-glucosamine 1-phosphate + CoA + H+  (cytoplasm)
   Genes: BN1080_RS00135 and BN1080_RS00135

22. glutamine synthetase (uaaAgld), EC 6.3.1.2
   ATP + Ammonium + Undecaprenyl-diphospho-N-acetylmuramoyl-(N-acetylglucosamine)-L-alanyl-D-glutamyl-L-lysyl-D-alanyl-D-alanine => ADP + H+ + phosphate + Undecaprenyl-diphospho-N-acetylmuramoyl-(N-acetylglucosamine)-L-alanyl-D-glutaminyl-L-lysyl-D-alanyl-D-alanine  (cytoplasm)
   Genes: BN1080_RS07035

23. Hexadecanoyl(palmitoyl)-glycerol-3-phosphate O-acyltransferase
   Glycerol 3-phosphate + fa6coa,Iso-C16:0 CoA Isohexadecanoyl-CoA <=> 1-hexadecanoyl-sn-glycerol 3-phosphate + CoA  (cytoplasm)
   Genes: BN1080_RS03690

24. isoheptadecanoyl-UDP-glucosyltransferase (monoglucosyl)
   1,2-Diisoheptadecanoyl-sn-glycerol + UDPglucose <=> H+ + Monoglucosyl-1,2 diisoheptadecanoylglycerol + UDP  (cytoplasm)
   Genes: BN1080_RS03135

25. isoheptadecanoyl-UDP-glucosyltransferase (diglucosyl)
   Monoglucosyl-1,2 diisoheptadecanoylglycerol + UDPglucose <=> Diglucosyl-1,2 diisoheptadecanoylglycerol + H+ + UDP  (cytoplasm)
   Genes: BN1080_RS03135

26. isopentadecanoyl-UDP-glucosyltransferase (monoglucosyl)
   1,2-Diisopentadecanoyl-sn-glycerol + UDPglucose <=> H+ + Monoglucosyl-1,2 diisopentadecanoylglycerol + UDP  (cytoplasm)
   Genes: BN1080_RS03135

27. isopentadecanoyl-UDP-glucosyltransferase (diglucosyl)
   Monoglucosyl-1,2 diisopentadecanoylglycerol + UDPglucose <=> Diglucosyl-1,2 diisopentadecanoylglycerol + H+ + UDP  (cytoplasm)
   Genes: BN1080_RS03135

28. isotetradecanoyl-UDP-glucosyltransferase (monoglucosyl)
   1,2-Diisotetradecanoyl-sn-glycerol + UDPglucose <=> H+ + Monoglucosyl-1,2 diisotetradecanoylglycerol + UDP  (cytoplasm)
   Genes: BN1080_RS03135

29. isotetradecanoyl-UDP-glucosyltransferase (diglucosyl)
   Monoglucosyl-1,2 diisotetradecanoylglycerol + UDPglucose <=> Diglucosyl-1,2 diisotetradecanoylglycerol + H+ + UDP  (cytoplasm)
   Genes: BN1080_RS03135

30. isohexadecanoyl-UDP-glucosyltransferase (monoglucosyl)
   1,2-Diisohexadecanoyl-sn-glycerol + UDPglucose <=> H+ + Monoglucosyl-1,2 diisohexadecanoylglycerol + UDP  (cytoplasm)
   Genes: BN1080_RS03135

31. isohexadecanoyl-UDP-glucosyltransferase (diglucosyl)
   Monoglucosyl-1,2 diisohexadecanoylglycerol + UDPglucose <=> Diglucosyl-1,2 diisohexadecanoylglycerol + H+ + UDP  (cytoplasm)
   Genes: BN1080_RS03135

32. murein D,D-carboxypeptidase (murein5px4p) (periplasm)
   H2O + two disacharide linked murein units, pentapeptide crosslinked tetrapeptide (A2pm->D-ala) (middle of chain) <=> D-alanine + two disacharide linked murein units, tetrapeptide corsslinked tetrapeptide (A2pm->D-ala) (middle of chain)  (cytoplasm)
   Genes: BN1080_RS14530 or BN1080_RS00330 or BN1080_RS02785

33. murein D,D-carboxypeptidase (murein5p4p) (periplasm)
   H2O + two linked disacharide pentapeptide and tetrapeptide murein units (uncrosslinked, middle of chain) <=> D-alanine + two linked disacharide tetrapeptide murein units (uncrosslinked, middle of chain)  (cytoplasm)
   Genes: BN1080_RS14530 or BN1080_RS00330 or BN1080_RS02785

34. Stearoyl-lipoteichoic acid synthesis n=24 unlinked D-alanine substituted
   24 D-alanine + 24 ATP + Stearoyllipoteichoic acid (n=24), linked, unsubstituted => 24 AMP + 24 H2O + 24 Diphosphate + Stearoyllipoteichoic acid (n=24), linked, D-alanine substituted  (cytoplasm)

35. murein D,D-endopeptidase (murein4px4p) (periplasm)
   H2O + two disacharide linked murein units, tetrapeptide corsslinked tetrapeptide (A2pm->D-ala) (middle of chain) <=> two linked disacharide tetrapeptide murein units (uncrosslinked, middle of chain)  (cytoplasm)
   Genes: BN1080_RS02785 or BN1080_RS00330 or BN1080_RS14530

36. murein D,D-endopeptidase (murein4px4px4p) (periplasm)
   H2O + three disacharide linked murein units (tetrapeptide crosslinked tetrapeptide (A2pm->D-ala) & tetrapeptide corsslinked tetrapepti... <Preview truncated at 128 characters> <=> three disacharide linked murein units (tetrapeptide crosslinked tetrapeptide (A2pm->D-ala), one uncrosslinked tetrapaptide) (mid... <Preview truncated at 128 characters>  (cytoplasm)
   Genes: BN1080_RS14530 or BN1080_RS00330 or BN1080_RS02785

37. Myristoyl-UDP-glucosyltransferase monoglucosyl
   1,2-Diacyl-sn-glycerol (ditetradecanoyl, n-C14:0) + UDPglucose <=> H+ + Monoglucosyl-1,2 dimyristoylglycerol + UDP  (cytoplasm)
   Genes: BN1080_RS03135

38. Myristoyl-UDP-glucosyltransferase diglucosyl
   Monoglucosyl-1,2 dimyristoylglycerol + UDPglucose <=> Diglucosyl-1,2 dimyristoylglycerol + H+ + UDP  (cytoplasm)
   Genes: BN1080_RS03135

39. phosphoglucosamine mutase, EC 5.4.2.10
   D-Glucosamine 1-phosphate <=> D-Glucosamine 6-phosphate  (cytoplasm)
   Genes: BN1080_RS16425

40. Palmitoyl-UDP-glucosyltransferase monoglucosyl
   1,2-Diacyl-sn-glycerol (dihexadecanoyl, n-C16:0) + UDPglucose <=> H+ + Monoglucosyl-1,2 dipalmitoylglycerol + UDP  (cytoplasm)
   Genes: BN1080_RS03135

41. Palmitoyl-UDP-glucosyltransferase diglucosyl
   Monoglucosyl-1,2 dipalmitoylglycerol + UDPglucose <=> Diglucosyl-1,2 dipalmitoylglycerol + H+ + UDP  (cytoplasm)
   Genes: BN1080_RS03135

42. Stearoyl-glycerol-3-phosphate O-acyltransferase
   Glycerol 3-phosphate + Stearoyl-CoA (n-C18:0CoA) => 1-octadecanoyl-sn-glycerol 3-phosphate + CoA  (cytoplasm)
   Genes: BN1080_RS03690

43. Stearoyl-UDP-glucosyltransferase monoglucosyl
   1,2-Diacyl-sn-glycerol (dioctadecanoyl, n-C18:0) + UDPglucose => H+ + Monoglucosyl-1,2 distearoylglycerol + UDP  (cytoplasm)
   Genes: BN1080_RS03135

44. Stearoyl-UDP-glucosyltransferase diglucosyl
   Monoglucosyl-1,2 distearoylglycerol + UDPglucose => Diglucosyl-1,2 distearoylglycerol + H+ + UDP  (cytoplasm)
   Genes: BN1080_RS03135

45. stearoyl-lipoteichoic acid synthesis (n=24), linked, unsubstituted, EC 2.7.8.12
   24 CDPglycerol + Diglucosyl-1,2 distearoylglycerol <=> 24 CMP + 24 H+ + Stearoyllipoteichoic acid (n=24), linked, unsubstituted  (cytoplasm)

46. Stearoyl-lipoteichoic acsd synthesis n=24 linked glucose substituted
   Stearoyllipoteichoic acid (n=24), linked, unsubstituted + 24 UDPglucose <=> 24 H+ + Stearoyllipoteichoic acid (n=24), linked, glucose substituted + 24 UDP  (cytoplasm)
   Genes: BN1080_RS04600

47. stearoyl-lipoteichoic acid synthesis (n=24), linked, N-acetylglucosamine substituted, EC 2.7.8.-
   Stearoyllipoteichoic acid (n=24), linked, unsubstituted + 24 UDP-N-acetyl-alpha-D-glucosamine(2-) <=> 24 H+ + Stearoyllipoteichoic acid (n=24), linked, N-acetyl-D-glucosamine + 24 UDP  (cytoplasm)
   Genes: BN1080_RS05470

48. Tetradecanoyl-CoA(myristoyl)-glycerol-3-phosphate O-acyltransferase
   Glycerol 3-phosphate + Tetradecanoyl-CoA (n-C14:0CoA) <=> 1-tetradecanoyl-sn-glycerol 3-phosphate + CoA  (cytoplasm)
   Genes: BN1080_RS03690

49. Myristoyl-lipoteichoic acid synthesis n=24 linked glucose substituted
   Myristoyllipoteichoic acid (n=24), linked, unsubstituted + 24 UDPglucose <=> 24 H+ + Myristoyllipoteichoic acid (n=24), linked, glucose substituted + 24 UDP  (cytoplasm)
   Genes: BN1080_RS04600

50. Palmitoyl-lipoteichoic acid synthesis n=24 linked glucose substituted
   Palmitoyllipoteichoic acid (n=24), linked, unsubstituted + 24 UDPglucose <=> 24 H+ + Palmitoyllipoteichoic acid (n=24), linked, glucose substituted + 24 UDP  (cytoplasm)
   Genes: BN1080_RS04600

51. Isotetradecanoyl-lipoteichoic acid synthesis n=24 linked glucose substituted
   Isotetradecanoyllipoteichoic acid (n=24), linked, unsubstituted + 24 UDPglucose <=> 24 H+ + Isotetradecanoyllipoteichoic acid (n=24), linked, glucose substituted + 24 UDP  (cytoplasm)
   Genes: BN1080_RS04600

52. Isohexadecanoyl-lipoteichoic acid synthesis n=24 linked glucose substituted
   Isohexadecanoyllipoteichoic acid (n=24), linked, unsubstituted + 24 UDPglucose <=> 24 H+ + Isohexadecanoyllipoteichoic acid (n=24), linked, glucose substituted + 24 UDP  (cytoplasm)
   Genes: BN1080_RS04600

53. myristoyl-lipoteichoic acid synthesis (n=24), linked, N-acetylglucosamine substituted, EC 2.7.8.-
   Myristoyllipoteichoic acid (n=24), linked, unsubstituted + 24 UDP-N-acetyl-alpha-D-glucosamine(2-) <=> 24 H+ + Myristoyllipoteichoic acid (n=24), linked, N-acetyl-D-glucosamine + 24 UDP  (cytoplasm)
   Genes: BN1080_RS05470

54. palmitoyl-lipoteichoic acid synthesis (n=24), linked, N-acetylglucosamine substituted, EC 2.7.8.-
   Palmitoyllipoteichoic acid (n=24), linked, unsubstituted + 24 UDP-N-acetyl-alpha-D-glucosamine(2-) <=> 24 H+ + Palmitoyllipoteichoic acid (n=24), linked, N-acetyl-D-glucosamine + 24 UDP  (cytoplasm)
   Genes: BN1080_RS05470

55. anteisopentadecanoyl-lipoteichoic acid synthesis (n=24), linked, N-acetylglucosamine substituted, EC 2.7.8.-
   Anteisopentadecanoyllipoteichoic acid (n=24), linked, unsubstituted + 24 UDP-N-acetyl-alpha-D-glucosamine(2-) <=> Anteisopentadecanoyllipoteichoic acid (n=24), linked, N-acetyl-D-glucosamine + 24 H+ + 24 UDP  (cytoplasm)
   Genes: BN1080_RS05470

56. isotetradecanoyl-lipoteichoic acid synthesis (n=24), linked, N-acetylglucosamine substituted, EC 2.7.8.-
   Isotetradecanoyllipoteichoic acid (n=24), linked, unsubstituted + 24 UDP-N-acetyl-alpha-D-glucosamine(2-) <=> 24 H+ + Isotetradecanoyllipoteichoic acid (n=24), linked, N-acetyl-D-glucosamine + 24 UDP  (cytoplasm)
   Genes: BN1080_RS05470

57. isopentadecanoyl-lipoteichoic acid synthesis (n=24), linked, N-acetylglucosamine substituted, EC 2.7.8.-
   Isopentadecanoyllipoteichoic acid (n=24), linked, unsubstituted + 24 UDP-N-acetyl-alpha-D-glucosamine(2-) <=> 24 H+ + Isopentadecanoyllipoteichoic acid (n=24), linked, N-acetyl-D-glucosamine + 24 UDP  (cytoplasm)
   Genes: BN1080_RS05470

58. isohexadecanoyl-lipoteichoic acid synthesis (n=24), linked, N-acetylglucosamine substituted, EC 2.7.8.-
   Isohexadecanoyllipoteichoic acid (n=24), linked, unsubstituted + 24 UDP-N-acetyl-alpha-D-glucosamine(2-) <=> 24 H+ + Isohexadecanoyllipoteichoic acid (n=24), linked, N-acetyl-D-glucosamine + 24 UDP  (cytoplasm)
   Genes: BN1080_RS05470

59. UDP-N-acetylmuramoyl-L-alanyl-D-glutamyl-L-lysine:alanyl-D-alanine
   D-Alanyl-D-alanine + ATP + UDP-N-acetylmuramoyl-L-alanyl-gamma-D-glutamyl-L-lysine <=> ADP + H+ + phosphate + UDP-N-acetylmuramoyl-L-alanyl-gamma-D-glutamyl-L-lysyl-D-alanyl-D-alanine  (cytoplasm)
   Genes: BN1080_RS14445

60. UDP-N-acetylenolpyruvoylglucosamine reductase, EC 1.1.1.158
   H+ + NADPH + UDP-N-acetyl-3-O-(1-carboxyvinyl)-D-glucosamine => NADP+ + UDP-N-acetylmuramate  (cytoplasm)
   Genes: BN1080_RS14650

61. UDP-N-acetylmuramoyl-L-alanine synthetase, EC 6.3.2.8
   L-alanine + ATP + UDP-N-acetylmuramate => ADP + H+ + phosphate + UDP-N-acetylmuramoyl-L-alanine  (cytoplasm)
   Genes: BN1080_RS10795

62. UDP-N-acetylmuramoyl-L-alanyl-D-glutamate synthetase, EC 6.3.2.9
   ATP + D-Glutamate + UDP-N-acetylmuramoyl-L-alanine => ADP + H+ + phosphate + UDP-N-acetylmuramoyl-L-alanyl-D-glutamate  (cytoplasm)
   Genes: BN1080_RS06395

63. UDP-N-acetylmuramoyl-L-alanyl-D-glutamyl-meso-2,6-diaminopimelate synthetase, EC 6.3.2.13
   meso-2,6-Diaminoheptanedioate + ATP + UDP-N-acetylmuramoyl-L-alanyl-D-glutamate => ADP + H+ + phosphate + UDP-N-acetylmuramoyl-L-alanyl-D-gamma-glutamyl-meso-2,6-diaminopimelate  (cytoplasm)
   Genes: BN1080_RS05915 or BN1080_RS15010 or BN1080_RS11535

64. UDP-N-acetylmuramoyl-L-alanyl-D-glutamyl-meso-2,6-diaminopimeloyl-D-alanyl-D-alanine synthetase, EC 6.3.2.15
   D-Alanyl-D-alanine + ATP + UDP-N-acetylmuramoyl-L-alanyl-D-gamma-glutamyl-meso-2,6-diaminopimelate => ADP + H+ + phosphate + UDP-N-acetylmuramoyl-L-alanyl-D-glutamyl-meso-2,6-diaminopimeloyl-D-alanyl-D-alanine  (cytoplasm)
   Genes: BN1080_RS14445

65. UDP-N-acetylmuramoyl-L-alanyl-D-gamma-glutamyl-meso-2,6-diaminopimelate-D-alanine L,D-carboxypeptidase
   H2O + UDP-N-acetylmuramoyl-L-alanyl-D-gamma-glutamyl-meso-2,6-diaminopimelate-D-alanine => D-alanine + UDP-N-acetylmuramoyl-L-alanyl-D-gamma-glutamyl-meso-2,6-diaminopimelate  (cytoplasm)
   Genes: BN1080_RS07710 or BN1080_RS04270

66. URFGTT, EC 2.1.1.-
   2-Octaprenyl-6-methoxy-1,4-benzoquinone + S-Adenosyl-L-methionine => 2-Octaprenyl-3-methyl-6-methoxy-1,4-benzoquinone + S-Adenosyl-L-homocysteine + H+  (cytoplasm)
   Genes: BN1080_RS07060 or BN1080_RS07405